Organism: Ceratophyllum demersum
Source: MapMan bin assignment (PLAZA 5.0)

Component TAF5 (3):
CDE05G1210 CDE05G3172 CDE05G3472

Component TAF6 (2):
CDE04G2962 CDE06G1567

Component TAF9 (1):
CDE08G1040

Component TAF10 (2):
CDE02G2218 CDE04G1191

Component TAF12 (3):
CDE09G0028 CDE02G1135 CDE04G3259

MapMan bin: RNA biosynthesis > RNA polymerase II-dependent transcription > transcription co-activation > TAF module shared with SAGA/TFIId complexes
Identifier: 15.3.4.1
Parent bin: RNA biosynthesis > RNA polymerase II-dependent transcription > transcription co-activation
Child terms with annotated genes: RNA biosynthesis > RNA polymerase II-dependent transcription > transcription co-activation > TAF module shared with SAGA/TFIId complexes > component TAF5 (3); RNA biosynthesis > RNA polymerase II-dependent transcription > transcription co-activation > TAF module shared with SAGA/TFIId complexes > component TAF6 (2); RNA biosynthesis > RNA polymerase II-dependent transcription > transcription co-activation > TAF module shared with SAGA/TFIId complexes > component TAF9 (1); RNA biosynthesis > RNA polymerase II-dependent transcription > transcription co-activation > TAF module shared with SAGA/TFIId complexes > component TAF10 (2); RNA biosynthesis > RNA polymerase II-dependent transcription > transcription co-activation > TAF module shared with SAGA/TFIId complexes > component TAF12 (3)
